Organism: Solanum tuberosum
Source: MapMan bin assignment (PLAZA 5.0)

Alanine (1):
- LOC102601418 (alanine aminotransferase 2-like)

Acids (20):
- PGSC0003DMG401001552
- LOC102602757 (branched-chain-amino-acid aminotransferase 2, chloroplastic-like)
- LOC102586564 (3-isopropylmalate dehydrogenase, chloroplastic-like)
- LOC102602969 (3-isopropylmalate dehydratase large subunit-like)
- LOC102596097 (3-isopropylmalate dehydratase small subunit 3-like)
- LOC102588606 (acetolactate synthase 1, chloroplastic-like)
- LOC102594064 (acetolactate synthase 2, chloroplastic)
- LOC102595762 (acetolactate synthase 2, chloroplastic-like)
- LOC102578565 (2-isopropylmalate synthase A)
- BCAT1 (branched-chain amino acid aminotransferase)
- PGSC0003DMG401011540
- LOC102606211 (dihydroxy-acid dehydratase, chloroplastic-like)
- PGSC0003DMG400021425
- LOC102601609 (2-isopropylmalate synthase B)
- LOC102601054 (ketol-acid reductoisomerase, chloroplastic-like)
- PGSC0003DMG402001552
- LOC102603093 (branched-chain-amino-acid aminotransferase 2, chloroplastic-like)
- LOC102594516 (branched-chain-amino-acid aminotransferase 2, chloroplastic-like)
- LOC102595769 (ketol-acid reductoisomerase, chloroplastic)
- LOC102600503 (acetolactate synthase small subunit 1, chloroplastic)

MapMan bin: Amino acid metabolism > biosynthesis > pyruvate family
Identifier: 4.1.3
Parent bin: Amino acid metabolism > biosynthesis
Child terms with annotated genes: Amino acid metabolism > biosynthesis > pyruvate family > alanine (1); Amino acid metabolism > biosynthesis > pyruvate family > pyruvate-derived amino acids (20)
